# Nucleotide metabolism > pyrimidines > catabolism > cytidine deaminase

Organism: Secale cereale
Source: MapMan bin assignment (PLAZA 5.0)

Genes assigned to this bin (1):
- GWHGASIY015548

Identifier: 6.2.4.2
Parent bin: Nucleotide metabolism > pyrimidines > catabolism
